Organism: Chimaeribacter coloradensis. Proteins placed by automatic annotation (unreviewed entries).

Sub-pathway: phenylpyruvate from prephenate
Step 1 of 1: prephenate dehydratase (EC 4.2.1.51); chorismate mutase (EC 5.4.99.5). Genes: pheA (CYR32_20880, A0A2N5DT27)
  prephenate + H(+) = 3-phenylpyruvate + CO2 + H2O [RHEA:21648]
  chorismate = prephenate [RHEA:13897]

Pathway: L-phenylalanine biosynthesis (amino-acid biosynthesis) in Chimaeribacter coloradensis.
